# alpha-Linolenic acid metabolism - Mycolicibacterium madagascariense
KEGG pathway mmag00592
Organism: Mycolicibacterium madagascariense (Prokaryotes > Bacteria > Actinomycetota > Mycolicibacterium)
Derived from the reference map by orthology, which does not show that the pathway is active here.
Class: Metabolism > Lipid metabolism

Reactions:
- OPC8-CoA => trans-2-Enoyl-OPC8-CoA. OPC8-CoA + FAD <=> trans-2-Enoyl-OPC8-CoA + FADH2 (R07888, EC 1.3.3.6). Catalysed by acyl-CoA oxidase: MMAD_36300.
- 3-Oxo-OPC8-CoA => OPC6-CoA. OPC6-CoA + Acetyl-CoA <=> CoA + 3-Oxo-OPC8-CoA (R07891, EC 2.3.1.16). Catalysed by acetyl-CoA acyltransferase: MMAD_25170, MMAD_39360, MMAD_42470, ltp1 (MMAD_43230), MMAD_01300, MMAD_19640.
- OPC6-CoA => trans-2-Enoyl-OPC6-CoA. OPC6-CoA + FAD <=> trans-2-Enoyl-OPC6-CoA + FADH2 (R07892, EC 1.3.3.6). Catalysed by acyl-CoA oxidase: MMAD_36300.
- 3-Oxo-OPC6-CoA => OPC4-CoA. OPC4-CoA + Acetyl-CoA <=> CoA + 3-Oxo-OPC6-CoA (R07895, EC 2.3.1.16). Catalysed by acetyl-CoA acyltransferase: MMAD_25170, MMAD_39360, MMAD_42470, ltp1, MMAD_01300, MMAD_19640.
- OPC4-CoA => trans-2-Enoyl-OPC4-CoA. OPC4-CoA + FAD <=> trans-2-Enoyl-OPC4-CoA + FADH2 (R07896, EC 1.3.3.6). Catalysed by acyl-CoA oxidase: MMAD_36300.
- 3-Oxo-OPC4-CoA => (+)-7-Isojasmonic acid CoA. (+)-7-Isojasmonic acid CoA + Acetyl-CoA <=> CoA + 3-Oxo-OPC4-CoA (R07899, EC 2.3.1.16). Catalysed by acetyl-CoA acyltransferase: MMAD_25170, MMAD_39360, MMAD_42470, ltp1, MMAD_01300, MMAD_19640.
